MapMan bin: RNA biosynthesis > RNA polymerase III-dependent transcription > TFIIIe transcription factor complex > component RPC34
Species: Triticum dicoccoides
Database: MapMan bin assignment (PLAZA 5.0)
Identifier: 15.4.5.2
Parent bin: RNA biosynthesis > RNA polymerase III-dependent transcription > TFIIIe transcription factor complex

Genes assigned to this bin (3):
- LOC119336541 (DNA-directed RNA polymerase III subunit RPC6-like)
- TRIDC7AG052520
- LOC119341854 (DNA-directed RNA polymerase III subunit RPC6-like)
